dTMP de novo biosynthesis (mitochondrial)

Organism: Panicum hallii
Source: PhalliiCyc enzyme list, placed on PMN pathways by enzyme name (computationally predicted pathway/genome database)

Reaction steps:
1. a 7,8-dihydrofolate + NADPH + H+ => a tetrahydrofolate + NADP+ (EC 1.5.1.3; DIHYDROFOLATEREDUCT-RXN)
   enzyme: dihydrofolate reductase, encoded by Pahal.7G170600, Pahal.2G494600, Pahal.8G175600
   follows step 3
2. L-serine + a tetrahydrofolate <=> glycine + a 5,10-methylenetetrahydrofolate + H2O (EC 2.1.2.1; GLYOHMETRANS-RXN)
   enzyme: 5,10-methylenetetrahydrofolate:glycine hydroxymethyltransferase, encoded by Pahal.5G396300, Pahal.5G072700, Pahal.8G159300, Pahal.3G408800, Pahal.9G095400, Pahal.6G203900
3. a 5,10-methylenetetrahydrofolate + dUMP => dTMP + a 7,8-dihydrofolate (EC 2.1.1.45; THYMIDYLATESYN-RXN)
   enzyme: thymidylate synthase, encoded by Pahal.8G175600

Genes (9): Pahal.7G170600, Pahal.2G494600, Pahal.8G175600, Pahal.5G396300, Pahal.5G072700, Pahal.8G159300, Pahal.3G408800, Pahal.9G095400, Pahal.6G203900

Identifier: PWY66-385
Pathway class: Nucleoside and Nucleotide Biosynthesis
Evidence in the reference record: computational
